One subsystem of AGORA2 Helicobacter rodentium ATCC 700285, a genome-scale metabolic model of Helicobacter rodentium ATCC 700285, version 2.01: 3 reactions and 3 genes.
Reactions are grouped by the subsystem they have in other AGORA2 strains.

- D-Glutamate ⇌ L-glutamate in the cytoplasm. glutamate racemase (EC 5.1.1.3), encoded by murI.
- ATP + L-glutamate + Ammonium → ADP + L-glutamine + proton + hydrogenphosphate in the cytoplasm. Glutamine Synthetase (EC 6.3.1.2), encoded by glnA.
- L-glutamate + Water + Nicotinamide adenine dinucleotide phosphate ⇌ 2-Oxoglutarate + proton + Nicotinamide adenine dinucleotide phosphate - reduced + Ammonium in the cytoplasm. glutamate dehydrogenase (NADP) (EC 1.4.1.4), encoded by gdhA.

Subsystem: Glutamate metabolism